Glycerophospholipid metabolism in Xenorhabdus bovienii str. kraussei Quebec

Class: Membrane lipid metabolism. Proteins placed by automatic annotation (unreviewed entries).

Member: glycerol-3-phosphate dehydrogenase [NAD(P)(+)] (EC 1.1.1.94); glycerol-3-phosphate dehydrogenase (NAD(+)) (EC 1.1.1.8). Genes: gpsA (XBKQ1_2880023, A0A077PIX8)
  sn-glycerol 3-phosphate + NAD(+) = dihydroxyacetone phosphate + NADH + H(+) [RHEA:11092]
  sn-glycerol 3-phosphate + NADP(+) = dihydroxyacetone phosphate + NADPH + H(+) [RHEA:11096]
